MapMan bin: Amino acid metabolism > amino acid degradation > threonine > threonine dehydratase
Species: Oryza sativa Japonica Group
Database: MapMan bin assignment (MapMan store resource 541)
Identifier: 4.6.5.2
Parent bin: Amino acid metabolism > amino acid degradation > threonine

Genes assigned to this bin (1):
- LOC4333898 (threonine dehydratase 1 biosynthetic, chloroplastic)
